Organism: Petunia axillaris
Source: MapMan bin assignment (PLAZA 5.0)

Genes assigned to this bin (2):
- Peaxi162Scf00025g10312
- Peaxi162Scf00569g00535

MapMan bin: Protein homeostasis > ubiquitin-proteasome system > 26S proteasome > 19S regulatory particle > non-ATPase components > regulatory component RPN5
Identifier: 19.2.5.2.2.4
Parent bin: Protein homeostasis > ubiquitin-proteasome system > 26S proteasome > 19S regulatory particle > non-ATPase components
